MapMan bin: RNA biosynthesis > RNA polymerase II-dependent transcription > transcription co-activation > TFIId complex > component TAF8
Species: Solanum tuberosum
Database: MapMan bin assignment (PLAZA 5.0)
Identifier: 15.3.4.2.6
Parent bin: RNA biosynthesis > RNA polymerase II-dependent transcription > transcription co-activation > TFIId complex

Genes assigned to this bin (2):
- LOC102603303 (transcription initiation factor TFIID subunit 8)
- LOC102579059 (uncharacterized LOC102579059)
